Pyridoxal 5'-phosphate salvage in Jezberella montanilacus

Class: Cofactor metabolism. Proteins placed by automatic annotation (unreviewed entries).

Sub-pathway: pyridoxal 5'-phosphate from pyridoxine 5'-phosphate
Step 1 of 1: pyridoxal 5'-phosphate synthase (EC 1.4.3.5). Genes: pdxH (BCM14_0045, A0A2T0XRG1)
  pyridoxine 5'-phosphate + O2 = pyridoxal 5'-phosphate + H2O2 [RHEA:15149]
  pyridoxamine 5'-phosphate + O2 + H2O = pyridoxal 5'-phosphate + H2O2 + NH4(+) [RHEA:15817]
